MapMan bin: Protein modification > phosphorylation > TKL protein kinase superfamily > LRR-VI protein kinase families > protein kinase (LRR-VI-2)
Species: Chenopodium quinoa
Database: MapMan bin assignment (PLAZA 5.0)
Identifier: 18.4.1.6.2
Parent bin: Protein modification > phosphorylation > TKL protein kinase superfamily > LRR-VI protein kinase families

Genes assigned to this bin (10):
LOC110691296, LOC110702472, AUR62012287, LOC110684187, AUR62036247, LOC110699320, AUR62031222, AUR62019582, AUR62010613, AUR62037550
